Cationic antimicrobial peptide (CAMP) resistance - Mycobacteroides chelonae
KEGG pathway mche01503
Organism: Mycobacteroides chelonae (Prokaryotes > Bacteria > Actinomycetota > Mycobacteroides)
Derived from the reference map by orthology, which does not show that the pathway is active here.
Only part of this genome's gene assignments is listed here.
Class: Human Diseases > Drug resistance: antimicrobial

[Genes]
- BB28_00140: peptidyl-prolyl cis-trans isomerase A (cyclophilin A) [K03767; EC 5.2.1.8]
- BB28_06715: serine protease Do [K04771; EC 3.4.21.107]
